Type IV secretion system in Saccharothrix espanaensis DSM 44229

Genome GCF_000328705.1 (Actinomycetota); 2 of 18 orthologous groups present.

- VirB4, Type IV secretion system ATPase VirB4 (COG3451): BN6_RS04790 (WP_051075932.1, 939 aa), BN6_RS45440 (WP_148302792.1, 425 aa)
- VirD4, Type IV secretion/DNA transfer system ATPase VirD4/TraG/TraD (COG3505): BN6_RS45435 (WP_015099410.1, 588 aa)
Not found in this genome: VirB1 (COG6031), VirB2 (COG3838), VirB3 (COG3702), VirB5 (COG6032), VirB6 (COG3704), VirB7 (COG6033), VirB8 (COG3736), VirB9 (COG3504), VirB10 (COG2948), VirB11 (COG0630), VirD2 (COG3843), VirJ (COG3946), TraF (COG4959), TrbD (COG5268), TrbF (COG3701), TrbL (COG3846)
